fatty acid β-oxidation II (peroxisome)

Organism: Theobroma cacao
Source: CocoaCyc enzyme list, placed on PMN pathways by enzyme name (computationally predicted pathway/genome database)

Identifier: PWY-5136
Synonyms: fatty acid β-oxidation II (plants)
Pathway class: Fatty Acid Degradation
Part of: superpathway of glyoxylate cycle and fatty acid degradation
Linked pathways: a (2E)-2-enoyl-CoA -> fatty acid β-oxidation III (unsaturated, odd number); a 2,3,4-saturated (3S)-3-hydroxyacyl-CoA -> unsaturated, even numbered fatty acid β-oxidation
Evidence in the reference record: computational

Summary (from the reference record of this pathway):
The major site for fatty acid β-oxidation in animal cells is the mitochondrion. In plant cells, on the other side, the major sites are the peroxisome and glyoxysome (a specialized peroxisome found only in germinating seeds). The mitochondrion is also active, but is most likely reponsible only for degradation of branched-chain fatty acids. Another major difference lies in the structure of the enzymes. In animal mitochondria each enzyme of β-oxidation is a separate soluble protein. In contrast, plant peroxisomes and glyoxysomes contain multifunctional proteins (MFP) that catalyze multiple steps of the pathway. The main biochemical difference between the animal and bacterial β-oxidation pathway (see fatty acid β-oxidation I (generic)) and the plant peroxisomal counterpart lies in the first step, which converts an acyl-CoA to a (2E)-2-enoyl-CoA. In bacteria or animal mitochondria, this reaction is catalyzed by acyl-CoA dehydrogenase. The electrons removed by the oxidation pass through the respiratory chain to oxygen, generating water as the final product. In plant peroxisomes, this reaction is catalyzed by short-chain acyl-CoA oxidase. The electrons pass directly to oxygen and produce hydrogen peroxide, which is immediately cleaved by peroxisomal catalases. It is still debated whether fatty acids are activated to acyl-CoAs prior or after their transportation into peroxisomes. Two peroxisomal acyl-CoA synthetases have been recently identified and characterized from Arabidopsis thaliana [PMID 12366803]. Both enzymes are able to activate the full spectrum of fatty acids naturally found in the seed, and both genes are strongly induced during seed germination. These observations suggest that the two peroxisomal enzymes are involved in the fatty acid β-oxidation pathway.

Reaction steps:
1. a 2,3,4-saturated fatty acid + coenzyme A + ATP => a 2,3,4-saturated fatty acyl CoA + diphosphate + AMP (EC 6.2.1; ACYLCOASYN-RXN)
   no enzyme is linked to this step in the database
2. a 2,3,4-saturated fatty acyl CoA + dioxygen => a (2E)-2-enoyl-CoA + hydrogen peroxide (EC 1.3.3.6; RXN-11026)
   enzyme: acyl-CoA oxidase, encoded by Thecc.01G104500, Thecc.05G013900, Thecc.03G247900, Thecc.02G188700
3. a (2E)-2-enoyl-CoA + H2O <=> a 2,3,4-saturated (3S)-3-hydroxyacyl-CoA (EC 4.2.1.17; ENOYL-COA-HYDRAT-RXN)
   enzyme: enoyl-CoA hydratase, encoded by Thecc.01G387000, Thecc.09G107400, Thecc.09G041600, Thecc.01G303100, Thecc.03G249500, Thecc.09G107300, Thecc.04G287500
4. a 2,3,4-saturated (3S)-3-hydroxyacyl-CoA + NAD+ <=> a 2,3,4-saturated 3-oxoacyl-CoA + NADH + H+ (EC 1.1.1.35; OHACYL-COA-DEHYDROG-RXN)
   enzyme: 3-hydroxyacyl-CoA dehydrogenase, encoded by Thecc.09G107400, Thecc.09G041600, Thecc.01G303100, Thecc.09G107300, Thecc.04G287500
5. a 2,3,4-saturated 3-oxoacyl-CoA + coenzyme A => a 2,3,4-saturated fatty acyl CoA + acetyl-CoA (EC 2.3.1.16; KETOACYLCOATHIOL-RXN)
   enzyme: Acetyl-CoA C-acyltransferase, encoded by Thecc.01G228900, Thecc.04G210500

Genes (13): Thecc.01G104500, Thecc.05G013900, Thecc.03G247900, Thecc.02G188700, Thecc.01G387000, Thecc.09G107400, Thecc.09G041600, Thecc.01G303100, Thecc.03G249500, Thecc.09G107300, Thecc.04G287500, Thecc.01G228900, Thecc.04G210500
